MapMan bin: DNA damage response > homologous recombination repair (HR) > single-strand annealing (SSA) pathway
Species: Fragaria vesca
Database: MapMan bin assignment (PLAZA 5.0)
Identifier: 14.3.8
Parent bin: DNA damage response > homologous recombination repair (HR)
Child terms with annotated genes: DNA damage response > homologous recombination repair (HR) > single-strand annealing (SSA) pathway > protein factor (RAD51B) (1); DNA damage response > homologous recombination repair (HR) > single-strand annealing (SSA) pathway > protein factor (RAD51D) (1); DNA damage response > homologous recombination repair (HR) > single-strand annealing (SSA) pathway > protein factor (XRCC2) (1)

DNA damage response > homologous recombination repair (HR) > single-strand annealing (SSA) pathway > protein factor (RAD51B) (1):
- FvH4_3g33990

DNA damage response > homologous recombination repair (HR) > single-strand annealing (SSA) pathway > protein factor (RAD51D) (1):
FvH4_3g34810

DNA damage response > homologous recombination repair (HR) > single-strand annealing (SSA) pathway > protein factor (XRCC2) (1):
FvH4_4g36590
